Organism: Aurantimonas endophytica. Proteins placed by automatic annotation (unreviewed entries).

Sub-pathway: thiamine phosphate from 4-amino-2-methyl-5-diphosphomethylpyrimidine and 4-methyl-5-(2-phosphoethyl)-thiazole
Step 1 of 1: thiamine phosphate synthase (EC 2.5.1.3). Genes: thiE (GGR03_004443, A0A7W6MRU2)
  4-methyl-5-(2-phosphooxyethyl)-thiazole + 4-amino-2-methyl-5-(diphosphooxymethyl)pyrimidine + H(+) = thiamine phosphate + diphosphate [RHEA:22328]
  2-(2-carboxy-4-methylthiazol-5-yl)ethyl phosphate + 4-amino-2-methyl-5-(diphosphooxymethyl)pyrimidine + 2 H(+) = thiamine phosphate + CO2 + diphosphate [RHEA:47848]
  2-[(2R,5Z)-2-carboxy-4-methylthiazol-5(2H)-ylidene]ethyl phosphate + 4-amino-2-methyl-5-(diphosphooxymethyl)pyrimidine + 2 H(+) = thiamine phosphate + CO2 + diphosphate [RHEA:47844]

Not placed at a step:
Member: phosphomethylpyrimidine synthase (EC 4.1.99.17). Genes: thiC (GGR03_002792, A0A7W6HEF8)
  5-amino-1-(5-phospho-beta-D-ribosyl)imidazole + S-adenosyl-L-methionine = 4-amino-2-methyl-5-(phosphooxymethyl)pyrimidine + CO + 5'-deoxyadenosine + formate + L-methionine + 3 H(+) [RHEA:24840]
Member: thiazole synthase (EC 2.8.1.10). Genes: thiG (GGR03_004444, A0A7W6MRS2)
  [ThiS sulfur-carrier protein]-C-terminal-Gly-aminoethanethioate + 2-iminoacetate + 1-deoxy-D-xylulose 5-phosphate = [ThiS sulfur-carrier protein]-C-terminal Gly-Gly + 2-[(2R,5Z)-2-carboxy-4-methylthiazol-5(2H)-ylidene]ethyl phosphate + 2 H2O + H(+) [RHEA:26297]
Other members. Genes: GGR03_002369 (A0A7W6MPU1)

Pathway: thiamine diphosphate biosynthesis (cofactor biosynthesis) in Aurantimonas endophytica.
